L-isoleucine biosynthesis in Verticillium longisporum

Class: Amino-acid biosynthesis. Proteins placed by automatic annotation (unreviewed entries).

Sub-pathway: 2-oxobutanoate from L-threonine
Step 1 of 1: threonine ammonia-lyase (EC 4.3.1.19). Genes: BN1708_012304 (A0A0G4L8E3), BN1708_013950 (A0A0G4LQR7)
  L-threonine = 2-oxobutanoate + NH4(+) [RHEA:22108]

Sub-pathway: L-isoleucine from 2-oxobutanoate
Step 1 of 4: acetolactate synthase (EC 2.2.1.6). Genes: BN1708_018927 (A0A0G4MD85)
  2 pyruvate + H(+) = (2S)-2-acetolactate + CO2 [RHEA:25249]
Step 3 of 4: dihydroxy-acid dehydratase (EC 4.2.1.9). Genes: BN1708_006444 (A0A0G4MKK3)
  (2R)-2,3-dihydroxy-3-methylbutanoate = 3-methyl-2-oxobutanoate + H2O [RHEA:24809]
  (2R,3R)-2,3-dihydroxy-3-methylpentanoate = (S)-3-methyl-2-oxopentanoate + H2O [RHEA:27694]
Step 3 of 4: dihydroxy-acid dehydratase (EC 4.2.1.9). Genes: BN1708_002742 (A0A0G4L0M3), BN1708_006434 (A0A0G4MKJ6)
  (2R,3R)-2,3-dihydroxy-3-methylpentanoate = (S)-3-methyl-2-oxopentanoate + H2O [RHEA:27694]
  (2R)-2,3-dihydroxy-3-methylbutanoate = 3-methyl-2-oxobutanoate + H2O [RHEA:24809]

Not placed at a step:
Member: chitin synthase (EC 2.4.1.16). Genes: BN1708_004639 (A0A0G4M295)
  [(1->4)-N-acetyl-beta-D-glucosaminyl](n) + UDP-N-acetyl-alpha-D-glucosamine = [(1->4)-N-acetyl-beta-D-glucosaminyl](n+1) + UDP + H(+) [RHEA:16637]
Other members. Genes: BN1708_017445 (A0A0G4L1V3), BN1708_013765 (A0A0G4LNR9), BN1708_001005 (A0A0G4MGF9)
